L-lysine degradation via saccharopine pathway in Nitrosospira lacus

Class: Amino-acid degradation. Proteins placed by automatic annotation (unreviewed entries).

Sub-pathway: glutaryl-CoA from L-lysine
Step 6 of 6: dihydrolipoyllysine-residue succinyltransferase (EC 2.3.1.61). Genes: EBAPG3_006345 (A0A1W6SNP8)
  N(6)-[(R)-dihydrolipoyl]-L-lysyl-[protein] + succinyl-CoA = N(6)-[(R)-S(8)-succinyldihydrolipoyl]-L-lysyl-[protein] + CoA [RHEA:15213]
